Protein translocation > endoplasmic reticulum > GET post-translational insertion system > component GET3
Solanum lycopersicum, MapMan bin assignment (PLAZA 5.0)

Identifier: 23.3.2.1
Parent bin: Protein translocation > endoplasmic reticulum > GET post-translational insertion system

Genes assigned to this bin (3):
- LOC101249310 (ATPase GET3A)
- LOC101266070 (ATPase GET3A)
- Solyc05g050490.4
